Phospholipid metabolism in Thermanaeromonas toyohensis ToBE

Class: Lipid metabolism. Proteins placed by automatic annotation (unreviewed entries).

Member: acyl phosphate:glycerol-3-phosphate acyltransferase (EC 2.3.1.275). Genes: plsY (SAMN00808754_2264, A0A1W1VY82)
  an acyl phosphate + sn-glycerol 3-phosphate = a 1-acyl-sn-glycero-3-phosphate + phosphate [RHEA:34075]
Member: phosphate acyltransferase (EC 2.3.1.274). Genes: plsX (SAMN00808754_1113, A0A1W1VPF8)
  a fatty acyl-[ACP] + phosphate = an acyl phosphate + holo-[ACP] [RHEA:42292]
